Glycolysis in Marinobacter zhejiangensis

Class: Carbohydrate degradation. Proteins placed by automatic annotation (unreviewed entries).

Sub-pathway: D-glyceraldehyde 3-phosphate and glycerone phosphate from D-glucose
Step 2 of 4: glucose-6-phosphate isomerase (EC 5.3.1.9). Genes: pgi (SAMN04487963_1099, A0A1I4MHU6)
  alpha-D-glucose 6-phosphate = beta-D-fructose 6-phosphate [RHEA:11816]
Step 3 of 4: diphosphate--fructose-6-phosphate 1-phosphotransferase (EC 2.7.1.90). Genes: pfp (SAMN04487963_3588, A0A1I4TEC5)
  beta-D-fructose 6-phosphate + diphosphate = beta-D-fructose 1,6-bisphosphate + phosphate + H(+) [RHEA:13613]
Step 4 of 4: fructose-bisphosphate aldolase (EC 4.1.2.13). Genes: SAMN04487963_1738 (A0A1I4P131), SAMN04487963_3324 (A0A1I4SU64)
  beta-D-fructose 1,6-bisphosphate = D-glyceraldehyde 3-phosphate + dihydroxyacetone phosphate [RHEA:14729]

Sub-pathway: D-glyceraldehyde 3-phosphate from glycerone phosphate
Step 1 of 1: triose-phosphate isomerase (EC 5.3.1.1). Genes: tpiA (SAMN04487963_0094, A0A1I4KV04)
  D-glyceraldehyde 3-phosphate = dihydroxyacetone phosphate [RHEA:18585]

Sub-pathway: pyruvate from D-glyceraldehyde 3-phosphate
Step 2 of 5: phosphoglycerate kinase (EC 2.7.2.3). Genes: pgk (SAMN04487963_3325, A0A1I4SU85)
  (2R)-3-phosphoglycerate + ATP = (2R)-3-phospho-glyceroyl phosphate + ADP [RHEA:14801]
Step 3 of 5: phosphoglycerate mutase (2,3-diphosphoglycerate-dependent) (EC 5.4.2.11); phosphoglycerate mutase (2,3-diphosphoglycerate-independent) (EC 5.4.2.12). Genes: gpmI (SAMN04487963_3681, A0A1I4TNN4)
  (2R)-2-phosphoglycerate = (2R)-3-phosphoglycerate [RHEA:15901]
Step 4 of 5: phosphopyruvate hydratase (EC 4.2.1.11). Genes: eno (SAMN04487963_2646, A0A1I4RB76)
  (2R)-2-phosphoglycerate = phosphoenolpyruvate + H2O [RHEA:10164]
Step 5 of 5: pyruvate kinase (EC 2.7.1.40). Genes: SAMN04487963_1690 (A0A1I4NXZ4)
  pyruvate + ATP = phosphoenolpyruvate + ADP + H(+) [RHEA:18157]
